L-isoleucine biosynthesis in Desulfosudis oleivorans Hxd3

Class: Amino-acid biosynthesis. Proteins placed by automatic annotation (unreviewed entries).

Sub-pathway: 2-oxobutanoate from pyruvate
Step 1 of 3: (R)-citramalate synthase (EC 2.3.3.21). Genes: Dole_2040 (A8ZTR1)
  pyruvate + acetyl-CoA + H2O = (3R)-citramalate + CoA + H(+) [RHEA:19045]

Sub-pathway: L-isoleucine from 2-oxobutanoate
Step 1 of 4: acetolactate synthase (EC 2.2.1.6). Genes: Dole_2037 (A8ZTQ8), Dole_2038 (A8ZTQ9)
  2 pyruvate + H(+) = (2S)-2-acetolactate + CO2 [RHEA:25249]
Step 4 of 4: branched-chain-amino-acid transaminase (EC 2.6.1.42). Genes: Dole_2663 (A8ZX87)
  L-valine + 2-oxoglutarate = 3-methyl-2-oxobutanoate + L-glutamate [RHEA:24813]
  L-leucine + 2-oxoglutarate = 4-methyl-2-oxopentanoate + L-glutamate [RHEA:18321]
  L-isoleucine + 2-oxoglutarate = (S)-3-methyl-2-oxopentanoate + L-glutamate [RHEA:24801]
